Organism: Lonicera japonica
Source: MapMan bin assignment (PLAZA 5.0)

Genes assigned to this bin (4):
Lj1A749T12, Lj1A751T10, Lj8A164T47, Lj8A164T48

MapMan bin: Protein biosynthesis > ribosome biogenesis > large ribosomal subunit (LSU) > LSU proteome > component RPL8
Identifier: 17.1.2.1.7
Parent bin: Protein biosynthesis > ribosome biogenesis > large ribosomal subunit (LSU) > LSU proteome
